A KEGG organism pathway
Organism: Shewanella maritima (Prokaryotes > Bacteria > other Gammaproteobacteria > Shewanella)
Genes are placed on KEGG's reference pathway by orthology. The organism may not use every step.

## Reaction sequence 1
1. L-Arginine => Agmatine. L-Arginine <=> Agmatine + CO2 (R00566, EC 4.1.1.19). Catalysed by arginine decarboxylase: speA (EXU30_01185).
2. Agmatine => Putrescine. Agmatine + H2O <=> Putrescine + Urea (R01157, EC 3.5.3.11). Catalysed by agmatinase: speB (EXU30_01175).
3. New starting compound: S-Adenosyl-L-methionine => S-Adenosylmethioninamine. S-Adenosyl-L-methionine + H+ <=> S-Adenosylmethioninamine + CO2 (R00178, EC 4.1.1.50). Catalysed by S-adenosylmethionine decarboxylase: EXU30_01180.
4. S-Adenosylmethioninamine + Putrescine => Spermidine. S-Adenosylmethioninamine + Putrescine <=> 5'-Methylthioadenosine + Spermidine (R01920, EC 2.5.1.16). Catalysed by spermidine synthase: EXU30_06275.

## Reaction sequence 2
1. L-Glutamate => L-Glutamyl 5-phosphate. ATP + L-Glutamate <=> ADP + L-Glutamyl 5-phosphate (R00239, EC 2.7.2.11). Catalysed by glutamate 5-kinase: EXU30_05570.
2. L-Glutamyl 5-phosphate => L-Glutamate 5-semialdehyde. L-Glutamate 5-semialdehyde + Orthophosphate + NADP+ <=> L-Glutamyl 5-phosphate + NADPH + H+ (R03313, EC 1.2.1.41). Catalysed by glutamate-5-semialdehyde dehydrogenase: EXU30_05565.
3. L-Glutamate 5-semialdehyde <=> (S)-1-Pyrroline-5-carboxylate. L-Glutamate 5-semialdehyde <=> (S)-1-Pyrroline-5-carboxylate + H2O (R03314). Non-enzymatic.
4. (S)-1-Pyrroline-5-carboxylate <=> L-Proline. L-Proline + NADP+ <=> (S)-1-Pyrroline-5-carboxylate + NADPH + H+ (R01251, EC 1.5.1.2). Catalysed by pyrroline-5-carboxylate reductase: EXU30_03675.

## Reaction sequence 3
1. L-Proline => (S)-1-Pyrroline-5-carboxylate. L-Proline + Quinone <=> (S)-1-Pyrroline-5-carboxylate + Hydroquinone (R01253, EC 1.5.5.2). Catalysed by RHH-type transcriptional regulator, proline utilization regulon repressor / proline dehydrogenase / delta 1-pyrroline-5-carboxylate dehydrogenase: putA (EXU30_07480).
2. (S)-1-Pyrroline-5-carboxylate <=> L-Glutamate 5-semialdehyde. L-Glutamate 5-semialdehyde <=> (S)-1-Pyrroline-5-carboxylate + H2O (R03314). Non-enzymatic.
3. L-Glutamate 5-semialdehyde => L-Glutamate. L-Glutamate 5-semialdehyde + NADP+ + H2O <=> L-Glutamate + NADPH + H+ (R13148, EC 1.2.1.88). Catalysed by RHH-type transcriptional regulator, proline utilization regulon repressor / proline dehydrogenase / delta 1-pyrroline-5-carboxylate dehydrogenase: putA.

## Reaction sequence 4 (genes listed for only part of it)
1. L-Arginine => N2-Succinyl-L-arginine. Succinyl-CoA + L-Arginine <=> CoA + N2-Succinyl-L-arginine (R00832, EC 2.3.1.109). Catalysed by arginine N-succinyltransferase: astA (EXU30_06470).
2. N2-Succinyl-L-arginine => N2-Succinyl-L-ornithine. N2-Succinyl-L-arginine + 2 H2O <=> N2-Succinyl-L-ornithine + CO2 + 2 Ammonia (R04189, EC 3.5.3.23). Catalysed by succinylarginine dihydrolase: astB (EXU30_18430).
3. N2-Succinyl-L-ornithine => N-Succinyl-L-glutamate 5-semialdehyde. Reaction R04217. No gene is listed for this step.
4. N-Succinyl-L-glutamate 5-semialdehyde => N-Succinyl-L-glutamate. N-Succinyl-L-glutamate 5-semialdehyde + NAD+ + H2O <=> N-Succinyl-L-glutamate + NADH + H+ (R05049, EC 1.2.1.71). Catalysed by succinylglutamic semialdehyde dehydrogenase: astD (EXU30_06465).
5. N-Succinyl-L-glutamate => L-Glutamate. N-Succinyl-L-glutamate + H2O <=> L-Glutamate + Succinate (R00411, EC 3.5.1.96). Catalysed by succinylglutamate desuccinylase: astE (EXU30_19360).

## Further reactions
* (S)-1-Pyrroline-5-carboxylate <=> L-Proline. L-Proline + NAD+ <=> (S)-1-Pyrroline-5-carboxylate + NADH + H+ (R01248, EC 1.5.1.2). Catalysed by pyrroline-5-carboxylate reductase: EXU30_03675.
* L-Glutamate 5-semialdehyde => L-Glutamate. L-Glutamate 5-semialdehyde + NAD+ + H2O <=> L-Glutamate + NADH + H+ (R00245, EC 1.2.1.88). Catalysed by RHH-type transcriptional regulator, proline utilization regulon repressor / proline dehydrogenase / delta 1-pyrroline-5-carboxylate dehydrogenase: putA.
* (S)-1-Pyrroline-5-carboxylate => L-Glutamate. (S)-1-Pyrroline-5-carboxylate + NAD+ + 2 H2O <=> L-Glutamate + NADH + H+ (R00707, EC 1.2.1.88). Catalysed by RHH-type transcriptional regulator, proline utilization regulon repressor / proline dehydrogenase / delta 1-pyrroline-5-carboxylate dehydrogenase: putA.
* L-1-Pyrroline-3-hydroxy-5-carboxylate => Hydroxyproline. Hydroxyproline + NAD+ <=> L-1-Pyrroline-3-hydroxy-5-carboxylate + NADH + H+ (R03291, EC 1.5.1.2). Catalysed by pyrroline-5-carboxylate reductase: EXU30_03675.
* L-1-Pyrroline-3-hydroxy-5-carboxylate => Hydroxyproline. Hydroxyproline + NADP+ <=> L-1-Pyrroline-3-hydroxy-5-carboxylate + NADPH + H+ (R03293, EC 1.5.1.2). Catalysed by pyrroline-5-carboxylate reductase: EXU30_03675.
* L-4-Hydroxyglutamate semialdehyde => L-erythro-4-Hydroxyglutamate. L-erythro-4-Hydroxyglutamate + NADH + H+ <=> L-4-Hydroxyglutamate semialdehyde + NAD+ + H2O (R05051, EC 1.2.1.88). Catalysed by RHH-type transcriptional regulator, proline utilization regulon repressor / proline dehydrogenase / delta 1-pyrroline-5-carboxylate dehydrogenase: putA.
* L-erythro-4-Hydroxyglutamate => (4R)-4-Hydroxy-2-oxoglutarate. L-erythro-4-Hydroxyglutamate + 2-Oxoglutarate <=> (4R)-4-Hydroxy-2-oxoglutarate + L-Glutamate (R05052, EC 2.6.1.1). Catalysed by aspartate aminotransferase: EXU30_19800.
* L-1-Pyrroline-3-hydroxy-5-carboxylate => L-erythro-4-Hydroxyglutamate. L-1-Pyrroline-3-hydroxy-5-carboxylate + NAD+ + 2 H2O <=> L-erythro-4-Hydroxyglutamate + NADH + H+ (R04444, EC 1.2.1.88). Catalysed by RHH-type transcriptional regulator, proline utilization regulon repressor / proline dehydrogenase / delta 1-pyrroline-5-carboxylate dehydrogenase: putA.
* L-1-Pyrroline-3-hydroxy-5-carboxylate => L-erythro-4-Hydroxyglutamate. L-1-Pyrroline-3-hydroxy-5-carboxylate + NADP+ + 2 H2O <=> L-erythro-4-Hydroxyglutamate + NADPH + H+ (R04445, EC 1.2.1.88). Catalysed by RHH-type transcriptional regulator, proline utilization regulon repressor / proline dehydrogenase / delta 1-pyrroline-5-carboxylate dehydrogenase: putA.

Name of this pathway: Arginine and proline metabolism - Shewanella maritima
KEGG pathway smai00330
Class: Metabolism > Amino acid metabolism

## Modules complete in this genome
* Polyamine biosynthesis, arginine => agmatine => putrescine => spermidine (M00133)
* Proline biosynthesis, glutamate => proline (M00015)
* Proline degradation, proline => glutamate (M00970)
